Organism: Aquamicrobium defluvii. Proteins placed by automatic annotation (unreviewed entries).

Member: deoxyribokinase (EC 2.7.1.229). Genes: deoK (DES43_11034, A0A011UGW5)
  2-deoxy-D-ribose + ATP = 2-deoxy-D-ribose 5-phosphate + ADP + H(+) [RHEA:30871]

Pathway: D-ribose degradation (carbohydrate metabolism) in Aquamicrobium defluvii.
